AGORA2 Klebsiella pneumoniae ERR2221115: Lysine metabolism
Organism: Klebsiella pneumoniae ERR2221115
15 reactions and 8 genes.
Reactions are grouped by the subsystem they have in other AGORA2 strains.

- L-Aspartate 4-semialdehyde + Pyruvate => 2,3-Dihydrodipicolinate + 2 Water + proton in the cytoplasm. dihydrodipicolinate synthase (EC 4.3.3.7), no gene assigned.
- 2,3-Dihydrodipicolinate + proton + Nicotinamide adenine dinucleotide phosphate - reduced <=> Nicotinamide adenine dinucleotide phosphate + 2,3,4,5-Tetrahydrodipicolinate in the cytoplasm. Dihydrodipicolinate reductase (NADPH), reversible (EC 1.3.1.26), no gene assigned.
- Water + Succinyl-CoA + 2,3,4,5-Tetrahydrodipicolinate => Coenzyme A + N-Succinyl-2-L-amino-6-oxoheptanedioate in the cytoplasm. tetrahydrodipicolinate succinylase (EC 2.3.1.117), encoded by ERR2221115.contigs.RAST.CDS.3911.
- 2-Oxoglutarate + N-Succinyl-LL-2,6-diaminoheptanedioate <=> L-glutamate + N-Succinyl-2-L-amino-6-oxoheptanedioate in the cytoplasm. succinyldiaminopimelate transaminase (EC 2.6.1.17), encoded by ERR2221115.contigs.RAST.CDS.1011.
- 5-Aminopentanoate + 2-Oxoglutarate <=> L-glutamate + 5-Oxopentanoate in the cytoplasm. 5-aminopentanoate:2-oxoglutarate aminotransferase (EC 2.6.1.48), no gene assigned.
- Water + Nicotinamide adenine dinucleotide + 5-Oxopentanoate <=> Glutarate + 2 proton + Nicotinamide adenine dinucleotide - reduced in the cytoplasm. glutarate-semialdehyde:NAD+ oxidoreductase (EC 1.2.1.20), no gene assigned.
- ATP + Coenzyme A + Glutarate => ADP + glutaryl-CoA(5-) + hydrogenphosphate in the cytoplasm. glutaryl-CoA synthetase (EC 6.2.1.6), no gene assigned.
- L-2-Amino-6-oxopimelate => Water + proton + 2,3,4,5-Tetrahydrodipicolinate in the cytoplasm. L-2-Amino-6-oxopimelate conversion to 2,3,4,5-Tetrahydrodipicolinate (spontaneous), no gene assigned.
- Water + N-Succinyl-LL-2,6-diaminoheptanedioate => LL-2,6-Diaminoheptanedioate + Succinate in the cytoplasm. succinyl-diaminopimelate desuccinylase (EC 3.5.1.18), encoded by ERR2221115.contigs.RAST.CDS.4839.
- LL-2,6-Diaminoheptanedioate <=> meso-2,6-Diaminoheptanedioate in the cytoplasm. diaminopimelate epimerase (EC 5.1.1.7), encoded by ERR2221115.contigs.RAST.CDS.2516.
- meso-2,6-Diaminoheptanedioate + proton => Carbon dioxide + L-lysine in the cytoplasm. diaminopimelate decarboxylase (EC 4.1.1.20), encoded by ERR2221115.contigs.RAST.CDS.3030.
- L-lysine <=> (3S)-3,6-Diaminohexanoate in the cytoplasm. Lysine 2,3-aminomutase (EC 5.4.3.2), encoded by ERR2221115.contigs.RAST.CDS.193.
- proton + L-lysine => 1,5-Diaminopentane + Carbon dioxide in the cytoplasm. lysine decarboxylase (EC 4.1.1.18), encoded by ERR2221115.contigs.RAST.CDS.349 or ERR2221115.contigs.RAST.CDS.3931.
- 1,5-Diaminopentane + 2-Oxoglutarate => L-glutamate + Water + proton + Piperideine in the cytoplasm. Cadaverine aminotranferase, no gene assigned.
- 2 Water + Nicotinamide adenine dinucleotide + Piperideine => 5-Aminopentanoate + proton + Nicotinamide adenine dinucleotide - reduced in the cytoplasm. Piperideine dehydrogenase (EC 1.5.1), no gene assigned.

Genes: ERR2221115.contigs.RAST.CDS.3030, ERR2221115.contigs.RAST.CDS.2516, ERR2221115.contigs.RAST.CDS.193, ERR2221115.contigs.RAST.CDS.349, ERR2221115.contigs.RAST.CDS.3931, ERR2221115.contigs.RAST.CDS.4839, ERR2221115.contigs.RAST.CDS.1011, ERR2221115.contigs.RAST.CDS.3911